Organism: Alsobacter soli. Proteins placed by automatic annotation (unreviewed entries).

Other members. Genes: acpP (SLNSH_06860, A0A2T1HW01)

Pathway: KDO(2)-lipid A biosynthesis (glycolipid biosynthesis) in Alsobacter soli.
